L-proline biosynthesis in Octadecabacter antarcticus 307

Class: Amino-acid biosynthesis. Proteins placed by automatic annotation (unreviewed entries).

Sub-pathway: L-glutamate 5-semialdehyde from L-glutamate
Step 1 of 2: glutamate 5-kinase (EC 2.7.2.11). Genes: proB1 (OAN307_c26230, M9R8T9), proB2 (OAN307_c40980, M9RCM8)
  L-glutamate + ATP = L-glutamyl 5-phosphate + ADP [RHEA:14877]
Step 2 of 2: glutamate-5-semialdehyde dehydrogenase (EC 1.2.1.41). Genes: proA1 (OAN307_c26220, M9R7L0), proA2 (OAN307_c41000, M9RI62)
  L-glutamate 5-semialdehyde + phosphate + NADP(+) = L-glutamyl 5-phosphate + NADPH + H(+) [RHEA:19541]

Sub-pathway: L-proline from L-glutamate 5-semialdehyde
Step 1 of 1: pyrroline-5-carboxylate reductase (EC 1.5.1.2). Genes: proC2 (OAN307_c40990, M9RA51)
  L-proline + NAD(+) = (S)-1-pyrroline-5-carboxylate + NADH + 2 H(+) [RHEA:14105]
  L-proline + NADP(+) = (S)-1-pyrroline-5-carboxylate + NADPH + 2 H(+) [RHEA:14109]
Step 1 of 1: pyrroline-5-carboxylate reductase (EC 1.5.1.2). Genes: proC1 (OAN307_c09830, M9R4J5)
  L-proline + NADP(+) = (S)-1-pyrroline-5-carboxylate + NADPH + 2 H(+) [RHEA:14109]
  L-proline + NAD(+) = (S)-1-pyrroline-5-carboxylate + NADH + 2 H(+) [RHEA:14105]
